AGORA2 Anaerostipes hadrus ERR1022288: Heme synthesis
Organism: Anaerostipes hadrus ERR1022288
4 reactions and 4 genes.

1. Coproporphyrinogen Oxidase (O2 Required) (CPPPGO), EC 1.3.3.3
   Coproporphyrinogen III + 2 H+ + O2 -> 2 CO2 + 2 H2O + Protoporphyrinogen IX  (cytosol)
   Genes: ERR1022288.contigs.RAST.CDS.891
   Rhea 18260; KEGG R03220; MetaNetX MNXR96880

2. glutamate-1-semialdehyde aminotransferase (G1SAT), EC 5.4.3.8
   L-Glutamate 1-semialdehyde <-> 5-Amino-4-oxopentanoate  (cytosol)
   Genes: ERR1022288.contigs.RAST.CDS.925
   MetaNetX MNXR2422

3. Porphobilinogen Synthase (PPBNGS), EC 4.2.1.24
   2 5-Amino-4-oxopentanoate -> 2 H2O + H+ + Porphobilinogen  (cytosol)
   Genes: ERR1022288.contigs.RAST.CDS.924
   Rhea 24067; KEGG R00036; MetaNetX MNXR103095

4. Hydroxymethylbilane Synthase (HMBS), EC 2.5.1.61, 4.3.1.8
   H2O + 4 Porphobilinogen -> Hydroxymethylbilane + 4 Ammonium  (cytosol)
   Genes: ERR1022288.contigs.RAST.CDS.927
   Rhea 13188; KEGG R00084; MetaNetX MNXR100658

Genes: ERR1022288.contigs.RAST.CDS.891, ERR1022288.contigs.RAST.CDS.925, ERR1022288.contigs.RAST.CDS.927, ERR1022288.contigs.RAST.CDS.924